Tetrahydrofolate biosynthesis in Acinetobacter puyangensis

Class: Cofactor biosynthesis. Proteins placed by automatic annotation (unreviewed entries).

Sub-pathway: 2-amino-4-hydroxy-6-hydroxymethyl-7,8-dihydropteridine diphosphate from 7,8-dihydroneopterin triphosphate
Step 3 of 4: dihydroneopterin aldolase (EC 4.1.2.25). Genes: SAMN05421731_10567 (A0A240EB66)
  7,8-dihydroneopterin = 6-hydroxymethyl-7,8-dihydropterin + glycolaldehyde [RHEA:10540]

Sub-pathway: 7,8-dihydrofolate from 2-amino-4-hydroxy-6-hydroxymethyl-7,8-dihydropteridine diphosphate and 4-aminobenzoate
Step 1 of 2: dihydropteroate synthase (EC 2.5.1.15). Genes: SAMN05421731_101842 (A0A240E4V8)
  (7,8-dihydropterin-6-yl)methyl diphosphate + 4-aminobenzoate = 7,8-dihydropteroate + diphosphate [RHEA:19949]
Step 2 of 2: tetrahydrofolate synthase (EC 6.3.2.17); dihydrofolate synthase (EC 6.3.2.12). Genes: SAMN05421731_101453 (A0A240E4C6)
  (6S)-5,6,7,8-tetrahydrofolyl-(gamma-L-Glu)(n) + L-glutamate + ATP = (6S)-5,6,7,8-tetrahydrofolyl-(gamma-L-Glu)(n+1) + ADP + phosphate + H(+) [RHEA:10580]
  7,8-dihydropteroate + L-glutamate + ATP = 7,8-dihydrofolate + ADP + phosphate + H(+) [RHEA:23584]
  10-formyltetrahydrofolyl-(gamma-L-Glu)(n) + L-glutamate + ATP = 10-formyltetrahydrofolyl-(gamma-L-Glu)(n+1) + ADP + phosphate + H(+) [RHEA:51904]
  (6R)-5,10-methylenetetrahydrofolyl-(gamma-L-Glu)(n) + L-glutamate + ATP = (6R)-5,10-methylenetetrahydrofolyl-(gamma-L-Glu)(n+1) + ADP + phosphate + H(+) [RHEA:51912]

Sub-pathway: 5,6,7,8-tetrahydrofolate from 7,8-dihydrofolate
Step 1 of 1: dihydrofolate reductase (EC 1.5.1.3). Genes: SAMN05421731_101396 (A0A240E658)
  (6S)-5,6,7,8-tetrahydrofolate + NADP(+) = 7,8-dihydrofolate + NADPH + H(+) [RHEA:15009]

Not placed at a step:
Other members. Genes: SAMN05421731_10566 (A0A240EA37), SAMN05421731_11229 (A0A240EEV7)
